S-adenosyl-L-methionine biosynthesis in Solitalea canadensis DSM 3403

Class: Amino-acid biosynthesis. Proteins placed by automatic annotation (unreviewed entries).

Sub-pathway: S-adenosyl-L-methionine from L-methionine
Step 1 of 1: methionine adenosyltransferase (EC 2.5.1.6). Genes: metK (Solca_3752, H8KMF7)
  L-methionine + ATP + H2O = S-adenosyl-L-methionine + phosphate + diphosphate [RHEA:21080]
